D-gluconate degradation in Hibiscus syriacus

Class: Carbohydrate acid metabolism. Proteins placed by automatic annotation (unreviewed entries).

Member: gluconokinase (EC 2.7.1.12). Genes: F3Y22_tig00117046pilonHSYRG00046 (A0A6A2WAB2), F3Y22_tig00117034pilonHSYRG00408 (A0A6A2XEK3), F3Y22_tig00112281pilonHSYRG00237 (A0A6A2YAA7)
  D-gluconate + ATP = 6-phospho-D-gluconate + ADP + H(+) [RHEA:19433]
